Organism: Oryza punctata
Source: OpunctataCyc enzyme list, placed on PMN pathways by enzyme name (computationally predicted pathway/genome database)

Steps:
1. uridine + H2O => D-ribofuranose + uracil (EC 3.2.2.3)
   enzyme: uridine nucleosidase, encoded by OPUNC08G21450
   follows step 3
2. 5-phospho-α-D-ribose 1-diphosphate + uracil => diphosphate + UMP (EC 2.4.2.9)
   enzyme: uracil phosphoribosyltransferase, encoded by OPUNC08G19550, OPUNC09G14080, OPUNC02G10620, OPUNC11G08690, OPUNC05G16570
3. UMP + H2O => uridine + phosphate (EC 3.1.3.5)
   no enzyme is linked to this step in the database
   follows step 4
4. uridine + GTP => H+ + UMP + GDP (EC 2.7.1.48)
   no enzyme is linked to this step in the database

Genes (6): OPUNC08G21450, OPUNC08G19550, OPUNC09G14080, OPUNC02G10620, OPUNC11G08690, OPUNC05G16570

Pathway name: pyrimidine salvage pathway

Identifier: PWYQT-4445
Pathway class: Pyrimidine Nucleotide Biosynthesis
Linked pathways: 5-phospho-α-D-ribose 1-diphosphate -> PRPP biosynthesis; UMP -> UMP biosynthesis I

Summary (from the reference record of this pathway):
General background: Pyrimidine nucleotide are essential compounds required in a plethora of metabolic events that ensure normal growth, development and reproduction of plants [PMID 16669783]. As true for the nucleotides fabricated in the superpathway of purine nucleotides de novo biosynthesis I pyrimidines are produced in a energy consuming biosynthetic pathway (see UMP biosynthesis), hence plants have developed ways to recycle nucleosides and components in metabolic low-cost pathways such as in the pyrimidine salvage pathway (this pathway). It appears that a tight correlation exists in plants which connects pyrimidine de novo biosynthesis and salvage pathway in a coordinately regulated manner [PMID 15820655]. When cells are at rest the demand for nucleotides can be generally satisfied by reusing preformed nucleosides and bases through the corresponding salvage pathways. It has also been reported that in time of high requisition such as germination, pollen tube growth, flowering, and seed set the salvage pathway appears to be the preferred source for nucleotide production during the first few hours which only later on switches over to the de novo biosynthesis of pyrimidine nucleotides [PMID 14977572]. About the pathway: Uridine 5'-monophosphate (UMP) is the end product of the de novo biosynthesis. UMP can be recycled via two compounds involved in pyrimidine metabolism, i.e. the base uracil and the nucleoside uridine. Uracil is the only base that can be directly reused whereas pyrimidine nucleosides such as uridine and cytidine are restored to their corresponding nucleotides UMP and CMP, respectively [PMID 5075284]. The only enzyme that has been functionally characterized in the Arabidopsis pathway is the bi-functional uridine kinase/ uracil phosphoribosyltransferase (AtUK/UPRT1). The uridine kinase activity was found in the N-terminal region of the gene whereas the uracil phosphoribosyltransferase activity was located in the C-terminal region. The molecular function of UK, i.e. catalyzing the formation of uridine 5'-monophosphate (UMP) from uridine and adenine 5'-triphosphate (ATP) and UPRT, i.e. catalyzing the formation of UMP from uracil and phosphoribosyl-α-1-pyrophosphate (PRPP), respectively was confirmed in mutants and double mutants of E. coli [PMID 17143579]. It has been shown that certain enzymes involved in salvage pathways e.g. uracil phosphoribosyltransferase (UPRT) exist in small gene families in plants with the isoforms being differentially expressed either in the cytosol or plastids [PMID 15806101] [PMID 14593172]. The two other enzymes of the Arabidopsis pyrimidine salvage pathway, i.e. the pyrimidin specific 5'-nucleotidase (EC 3.1.3.5) and the uridine nucleosidase (EC 3.2.2.3) have not yet been cloned and remain to be characterized.
